Organism: Erwinia mallotivora. Proteins placed by automatic annotation (unreviewed entries).

Sub-pathway: XMP from xanthine
Step 1 of 1: xanthine phosphoribosyltransferase (EC 2.4.2.22); hypoxanthine phosphoribosyltransferase (EC 2.4.2.8). Genes: gpt (BG55_02070, A0A014Q1S9)
  XMP + diphosphate = xanthine + 5-phospho-alpha-D-ribose 1-diphosphate [RHEA:10800]
  IMP + diphosphate = hypoxanthine + 5-phospho-alpha-D-ribose 1-diphosphate [RHEA:17973]
  GMP + diphosphate = guanine + 5-phospho-alpha-D-ribose 1-diphosphate [RHEA:25424]

Pathway: XMP biosynthesis via salvage pathway (purine metabolism) in Erwinia mallotivora.
